DUMP biosynthesis in Aminobacterium colombiense DSM 12261

Class: Pyrimidine metabolism. Proteins placed by automatic annotation (unreviewed entries).

Sub-pathway: dUMP from dCTP (dUTP route)
Step 2 of 2: dUTP diphosphatase (EC 3.6.1.23). Genes: dut (Amico_0702, D5EE55)
  dUTP + H2O = dUMP + diphosphate + H(+) [RHEA:10248]
